Organism: Terfezia boudieri ATCC MYA-4762. Proteins placed by automatic annotation (unreviewed entries).

Member: nitrite reductase [NAD(P)H] (EC 1.7.1.4); nitrite reductase (NADH) (EC 1.7.1.15). Genes: L211DRAFT_866210 (A0A3N4MAU9)
  NH4(+) + 3 NAD(+) + 2 H2O = nitrite + 3 NADH + 5 H(+) [RHEA:24628]
  NH4(+) + 3 NADP(+) + 2 H2O = nitrite + 3 NADPH + 5 H(+) [RHEA:24632]

Pathway: nitrate reduction (assimilation) (nitrogen metabolism) in Terfezia boudieri ATCC MYA-4762.
